Organism: Oryza sativa japonica Nipponbare
Source: RiceCyc 3.0 (computationally predicted pathway/genome database)

Reactions in order:
1. chlorophyllide a + geranylgeranyl diphosphate => geranylgeranyl-chlorophyll a + diphosphate (EC 2.5.1.-)
   no enzyme is linked to this step in the database
2. geranylgeranyl-chlorophyll a + NADPH => dihydrogeranylgeranyl-chlorophyll a + NADP+ (EC 1.3.1.-)
   enzyme: geranylgeranyl reductase, encoded by LOC_Os02g51080.1 (LOC_OS02G51080.1)
3. dihydrogeranylgeranyl-chlorophyll a + NADPH => tetrahydrogeranylgeranyl-chlorophyll a + NADP+ (EC 1.3.1.-)
   enzyme: geranylgeranyl reductase, encoded by LOC_Os02g51080.1 (LOC_OS02G51080.1)
4. tetrahydrogeranylgeranyl-chlorophyll a + NADPH => chlorophyll a + NADP+ (EC 1.3.1.-)
   enzyme: geranylgeranyl reductase, encoded by LOC_Os02g51080.1 (LOC_OS02G51080.1)

Genes (1): LOC_Os02g51080.1

The pathway described above is: chlorophyll a biosynthesis II

Identifier: PWY-5064
Pathway class: Chlorophyll Biosynthesis
Linked pathways: chlorophyllide a -> chlorophyllide a biosynthesis
Evidence: computational
